L-serine biosynthesis in Streptomyces cadmiisoli

Class: Amino-acid biosynthesis. Proteins placed by automatic annotation (unreviewed entries).

Sub-pathway: L-serine from 3-phospho-D-glycerate
Step 1 of 3: phosphoglycerate dehydrogenase (EC 1.1.1.95); 2-oxoglutarate reductase (EC 1.1.1.399). Genes: DN051_12705 (A0A2Z4IXS1)
  (2R)-3-phosphoglycerate + NAD(+) = 3-phosphooxypyruvate + NADH + H(+) [RHEA:12641]
  (R)-2-hydroxyglutarate + NAD(+) = 2-oxoglutarate + NADH + H(+) [RHEA:49612]
Step 2 of 3: phosphoserine transaminase (EC 2.6.1.52). Genes: serC (DN051_21945, A0A2Z4J1C8)
  O-phospho-L-serine + 2-oxoglutarate = 3-phosphooxypyruvate + L-glutamate [RHEA:14329]
  4-(phosphooxy)-L-threonine + 2-oxoglutarate = (R)-3-hydroxy-2-oxo-4-phosphooxybutanoate + L-glutamate [RHEA:16573]
Step 3 of 3: phosphoserine phosphatase (EC 3.1.3.3). Genes: serB (DN051_29530, A0A2Z4J7D4)
  O-phospho-L-serine + H2O = L-serine + phosphate [RHEA:21208]
  O-phospho-D-serine + H2O = D-serine + phosphate [RHEA:24873]
